Thyroid hormones production and peripheral downstream signaling effects
Pan troglodytes pathway, WikiPathways WP4746
This pathway was inferred from Homo sapiens pathway WP4746.gpml (WP4746_r140519) with a 95.0% conversion rate.
Classified as: thyroid follicular cell; glial cell; disease pathway; congenital hypothyroidism; thyroid-stimulating hormone signaling pathway; neuron

Congenital hypothyroidism is a genetic hormonal disorder of the thyroid hormone. Due to dyshormonogenesis, the production of the thyroid hormones is impaired resulting in increased birth weight, reduced LDL breakdown, decreased lipolysis, impaired glucose metabolism and decreased body temperature. This pathway diagram shows an overview of thyroid hormones production in thyroid gland and their relevant downstream signaling. Genes affected by mutations leading to congenital hypothyroidism are colored red.

How the pathway is wired (the order is not curated; it follows the arrows of the diagram):
1. SHH stimulates DIO3 (PMID 17720805)
2. Hypoxia stimulates DIO3 (PMID 18259611)
3. SHH inhibits DIO2 (PMID 17720805)
4. [Inflammation] stimulates DIO2 (PMID 22353746)
5. Cold or overfeeding stimulates vesicle
6. vesicle stimulates Norepinephrine (PMID 26482876, 28448947)
7. Norepinephrine leads to Norepinephrine
8. Norepinephrine binds ADRB3 (PMID 28448947)
9. ADRB3 stimulates ADCY3 (PMID 28448947)
10. ADCY3 stimulates cAMP (PMID 15964803)
11. cAMP binds PRKACA (PMID 15964803)
12. PRKACA stimulates CREB3 [nucleus] (PMID 15964803)
13. PRKACA stimulates MAP4K5 (PMID 15964803)
14. PRKACA stimulates KDM3B [nucleus]
15. PRKACA stimulates PLIN1 [vesicle] (PMID 24872083)
16. PRKACA stimulates NHSL1 [vesicle] (PMID 24872083)
17. CREB3 [nucleus] stimulates PRDM16:ZNF516:KDM1A complex (PMID 27693079)
18. MAP4K5 stimulates MAPKAPK3 (PMID 15964803)
19. MAPKAPK3 stimulates MAPK14 (PMID 15964803)
20. MAPK14 stimulates PPARGC1A [nucleus] (PMID 21317437)
21. MAPK14 stimulates ATF2 [nucleus] (PMID 21317437)
22. PPARGC1A [nucleus] stimulates UCP1 [nucleus] (PMID 27693079)
23. UCP1 [nucleus] leads to UCP1 [mitochondria] (PMID 25390014)
24. UCP1 [mitochondria] leads to Heat production in brown AT [mitochondria] (PMID 25390014)
25. UCP1 [mitochondria] leads to H⁺ [mitochondria]
26. ATF2 [nucleus] stimulates PRDM16:ZNF516:KDM1A complex (PMID 27693079)
27. ATF2 [nucleus] stimulates UCP1 [nucleus]
28. ATF2 [nucleus] stimulates PPARGC1A [nucleus] (catalysed by SIRT6 [nucleus]; PMID 28723567)
29. ATF2 [nucleus] stimulates FGF21 [nucleus] (PMID 21317437)
30. FGF21 [nucleus] leads to FGF21 (PMID 27681418)
31. FGF21 binds FGFR1:KLB complex (PMID 27681418)
32. FGFR1:KLB complex stimulates FRS2 (PMID 27681418)
33. FRS2 binds GRB2 (PMID 27681418)
34. GRB2 stimulates HRAS (PMID 27681418)
35. HRAS stimulates RPS6KA6 (PMID 27681418)
36. RPS6KA6 inhibits TSC2:TSC1 complex (PMID 27681418)
37. TSC2:TSC1 complex inhibits RHEB (PMID 27681418)
38. RHEB stimulates RPTOR:MLST8:MTOR complex (PMID 27681418)
39. RPTOR:MLST8:MTOR complex stimulates RPS6KB1 (PMID 27681418)
40. RPS6KB1 stimulates RPS6 (PMID 27681418)
41. RPS6 stimulates UCP1 [nucleus] (PMID 27681418)
42. RPS6 stimulates FGF21 [nucleus] (PMID 27681418)
43. KDM3B [nucleus] -- ACTL6B [nucleus] (PMID 27693079)
44. PLIN1 [vesicle] stimulates NHSL1 [vesicle]
45. ZNF516 [nucleus] stimulates UCP1 [nucleus] (PMID 27693079)
46. TG [vesicle] stimulates DG [vesicle] + FFA (catalysed by PNPLA2 [vesicle]; PMID 24872083)
47. DG [vesicle] stimulates MG + FFA (catalysed by NHSL1 [vesicle]; PMID 24872083)
48. MG stimulates Glycerol + FFA (catalysed by MGLL; PMID 24872083)
49. Glycerol binds AQP7 (PMID 24463099)
50. AQP7 leads to To liver (PMID 24463099)
51. PPARG:ACTL6B complex stimulates UCP1 [nucleus] (PMID 27693079)
52. SECISBP2L:tRNAsec complex -> Production of DIO1, DIO2 and DIO3 (transcription/translation) (PMID 21511232)
53. FFA stimulates UCP1 [mitochondria] (PMID 25390014)
54. FFA binds [TCA cycle] [mitochondria] (PMID 25390014)
55. [TCA cycle] [mitochondria] stimulates [Oxidative phosphorylation] [mitochondria] (PMID 25390014)
56. [Oxidative phosphorylation] [mitochondria] leads to H⁺ [mitochondria] (PMID 25390014)
57. H⁺ [mitochondria] binds UCP1 [mitochondria]
58. ANP binds NP-R (NPR1) (PMID 24820868)
59. NP-R (NPR1) stimulates cGMP (PMID 24820868)
60. cGMP binds PRKG2 (PMID 24820868)
61. PRKG2 stimulates PLIN1 [vesicle] (PMID 24872083)
62. PRKG2 stimulates NHSL1 [vesicle] (PMID 24872083)
63. PRKG2 stimulates MAPK14 (PMID 24820868)
64. AKT1S1 inhibits RPTOR:MLST8:MTOR complex (PMID 27681418)
65. NPPB binds NP-R (NPR1) (PMID 24820868)
66. Na⁺ binds SLC5A5
67. SLC5A5 leads to Na⁺
68. SLC5A5 leads to iodide (PMID 19196800)
69. iodide binds SLC26A4 (PMID 19196800)
70. SLC26A4 leads to iodide (PMID 19196800)
71. iodide binds TG bound MIT and DIT (PMID 20167242)
72. TG bound MIT and DIT binds TG bound MIT, DIT, T3 and T4 (PMID 20167242)
73. TG bound MIT, DIT, T3 and T4 leads to TG bound MIT, DIT, T3 and T4 [vesicle] (PMID 20167242)
74. TG bound MIT, DIT, T3 and T4 [vesicle] cleaves DIT (PMID 20167242)
75. TG bound MIT, DIT, T3 and T4 [vesicle] cleaves T4 (PMID 20167242)
76. TG bound MIT, DIT, T3 and T4 [vesicle] cleaves T3 (PMID 20167242)
77. DIT cleaves iodide (catalysed by IYD; PMID 20167242)
78. iodide leads to iodide
79. T4 is converted to T3 (catalysed by DIO2, DIO1; PMID 27351946)
80. T4 binds SLC16A2 (PMID 8222576)
81. T3 binds SLC16A2 (PMID 8222576)
82. SLC16A2 leads to Albumin bound T3
83. SLC16A2 leads to Albumin bound T4
84. Glutathione metabolism leads to NADPH (PMID 27449104)
85. NADPH is converted to NADP+
86. oxygen is converted to H2O2
87. H2O2 binds TG bound MIT and DIT (catalysed by TPO; PMID 20167242)
88. iodide binds SLC5A5 (PMID 19196800)
89. SOS1 binds GRB2 (PMID 27681418)
90. MIT cleaves iodide (catalysed by IYD; PMID 20167242)
91. THRA binds RXRA:T3:THRB complex (PMID 17574003, 18329679)
92. RXRA:T3:THRB complex stimulates WNT4 [nucleus] (PMID 11533250)
93. RXRA:T3:THRB complex stimulates NOTCH1 [nucleus] (PMID 25330987)
94. WNT4 [nucleus] leads to [Wnt signaling] [nucleus] (PMID 11533250)
95. [Wnt signaling] [nucleus] leads to Cell proliferation [nucleus] (PMID 11533250)
96. NOTCH1 [nucleus] leads to [NOTCH signaling] [nucleus] (PMID 25330987)
97. [NOTCH signaling] [nucleus] leads to Cell differentiation [nucleus] (PMID 25330987)
98. THRB stimulates PIK3CA
99. THRB binds RXRA:T3:THRB complex
100. PIK3CA stimulates PIP3 (PMID 18329679)
101. PIP3 stimulates AKT3 (PMID 18329679)
102. AKT3 inhibits GSK3B (PMID 18467435)
103. AKT3 stimulates MDM2 (PMID 18329679)
104. AKT3 inhibits TSC2 (PMID 12172553)
105. AKT3 stimulates TBC1D4 (PMID 15971998)
106. AKT3 stimulates PFKFB2 (PMID 28235572)
107. AKT3 inhibits BAD (PMID 9346240)
108. AKT3 inhibits FOXO1 (PMID 21440011)
109. AKT3 inhibits CASP9 (PMID 31076567)
110. GSK3B inhibits CTNNB1 (PMID 18467435)
111. CTNNB1 stimulates WNT4 [nucleus] (PMID 11533250)
112. MDM2 inhibits TP53 (PMID 18329679)
113. TP53 leads to [Cell cycle arrest] (PMID 18329679)
114. TSC2 inhibits RHEB (PMID 12172553)
115. RHEB stimulates MTOR (PMID 12172553)
116. MTOR leads to [Cell growth, proliferation and protein synthesis] (PMID 12172553)
117. TBC1D4 leads to [Glucose transport] (PMID 15971998)
118. PFKFB2 leads to [Glucose metabolism] (PMID 28235572)
119. BAD leads to [Cell survival] (PMID 9346240, 21440011)
120. FOXO1 leads to [Cell survival] (PMID 9346240, 21440011)
121. CASP9 leads to [Cell survival] (PMID 9346240, 21440011)
122. TTR bound T4 leads to T4
123. TTR bound T4 leads to T4 (PMID 29997323)
124. T4 binds SLCO1C1 (PMID 17574010)
125. SLCO1C1 leads to T4 (PMID 17574010)
126. T4 is converted to T3 (catalysed by DIO2; PMID 17574010)
127. T3 binds THRA:RXRA:T3 complex (PMID 17574010)
128. THRA:RXRA:T3 complex stimulates Proliferative signalling
129. T4 binds EFCAB13 (ITGB3):ITGAV complex (PMID 20051527)
130. EFCAB13 (ITGB3):ITGAV complex stimulates HRAS (PMID 18329679)
131. EFCAB13 (ITGB3):ITGAV complex stimulates PLC (PMID 18329679)
132. HRAS stimulates RAF1 (PMID 18329679)
133. RAF1 stimulates MAP2K1 (PMID 18329679)
134. MAP2K1 stimulates MAPK1 (PMID 18329679)
135. MAPK1 binds RXRA:T3:THRB complex
136. PLC stimulates IP3
137. PLC stimulates DAG [endoplasmic reticulum] (PMID 18329679)
138. IP3 stimulates ITPR2 [endoplasmic reticulum] (PMID 18329679)
139. ITPR2 [endoplasmic reticulum] stimulates Ca²⁺ (PMID 18329679)
140. Ca²⁺ stimulates PKC (PMID 18329679)
141. PKC stimulates MAPK1 (PMID 18329679)
142. DAG [endoplasmic reticulum] binds PKC (PMID 18329679)
143. TTR bound T3 leads to T3 (PMID 17574010)
144. TTR bound T3 leads to T3 (PMID 29997323)
145. T3 binds SLC16A2 (PMID 17574010)
146. SLC16A2 leads to T3 (PMID 17574010)
147. T3 is converted to T2 (catalysed by DIO3; PMID 17574010)
148. THRA:RXRA:T3 complex stimulates Proliferative signalling (PMID 17574010)
149. T3 binds SLC16A2
150. T3 binds SLC16A2 [vesicle]
151. SLC16A2 inhibits MC4R (PMID 29997323)
152. SLC16A2 stimulates AGRP:NPY complex (PMID 29997323)
153. SLC16A2 inhibits Hypothalamic AMPK (PMID 20802499)
154. SLC16A2 stimulates [mTOR]
155. MC4R stimulates PVN [vesicle]
156. PVN [vesicle] stimulates TRH (PMID 29997323)
157. TRH stimulates Anterior pituitary [vesicle] (PMID 29997323)
158. Anterior pituitary [vesicle] leads to TSHB (PMID 21448409)
159. TSHB stimulates TSHR (PMID 21448409)
160. TSHR stimulates ADCY8 (PMID 20378719)
161. TSHR stimulates PLC (PMID 20378719)
162. ADCY8 stimulates cAMP (PMID 20378719)
163. cAMP binds PRKACA (PMID 20378719)
164. PRKACA stimulates TTF1 [nucleus] (PMID 11149600)
165. PRKACA stimulates TTF2 [nucleus] (PMID 16428285)
166. TTF1 [nucleus] leads to Growth Differentiation TH production [nucleus]
167. Growth Differentiation TH production [nucleus] -> TG (transcription/translation) (PMID 16870170)
168. TG binds TG bound MIT and DIT (PMID 20167242)
169. TTF2 [nucleus] leads to Growth Differentiation TH production [nucleus]
170. PLC stimulates DAG (PMID 20378719)
171. PLC stimulates IP3 (PMID 17666482)
172. DAG binds PKC (PMID 20378719)
173. PKC stimulates PAX8 [nucleus] (PMID 28322461)
174. PKC stimulates CREB3 [nucleus] (PMID 17452290)
175. PKC stimulates DUOX2 (PMID 21683758)
176. PAX8 [nucleus] leads to Growth Differentiation TH production [nucleus]
177. CREB3 [nucleus] leads to Growth Differentiation TH production [nucleus]
178. IP3 binds ITPR2 [endoplasmic reticulum] (PMID 17666482)
179. ITPR2 [endoplasmic reticulum] stimulates Ca²⁺ (PMID 17666482)
180. DUOX2 needs Ca²⁺ (PMID 21683758)
181. AGRP:NPY complex inhibits MC4R (PMID 29997323)
182. Hypothalamic AMPK inhibits Norepinephrine (PMID 20802499)
183. [mTOR] inhibits POMC [vesicle] (PMID 29997323)
184. POMC [vesicle] stimulates MC4R (PMID 29997323)
185. SLC16A2 [vesicle] leads to T3 [vesicle]
186. T3 [vesicle] inhibits Anterior pituitary [vesicle]
187. T3 binds SLC16A10 (PMID 23045339)
188. T3 binds EFCAB13 (ITGB3):ITGAV complex (PMID 20051527)
189. SLC16A10 leads to T3:THRA complex (PMID 23045339)
190. SLC16A10 leads to T3:THRB complex (PMID 23045339)
191. EFCAB13 (ITGB3):ITGAV complex stimulates SRC (PMID 18329679)
192. SRC stimulates PIK3CA (PMID 18329679)
193. TBG bound T4 leads to T4 (PMID 29997323)
194. T4 binds SLC16A2 (PMID 29997323)
195. SLC16A2 leads to T4 (PMID 29997323)
196. T4 is converted to T3 (catalysed by DIO2; PMID 27351946)
197. T3 binds THRA:RXRA:T3 complex
198. THRA:RXRA:T3 complex stimulates MAFA (PMID 26207953)
199. MAFA stimulates B cell maturation (PMID 26207953)
200. B cell maturation leads to Insulin secretion (PMID 26207953)
201. Insulin secretion inhibits TSHR (PMID 26207953)
202. TBG bound T3 leads to T3 (PMID 29997323)
203. T3 binds SLC16A2 (PMID 29997323)
204. SLC16A2 binds THRA:RXRA:T3 complex (PMID 29997323)
205. cAMP binds PRKACA (PMID 22653837)
206. PRKACA stimulates MAP2K1 (PMID 22653837)

Members (92): POMC, PRKG2, TBC1D4, SLC26A4, PRDM16, ATF2, PAX8, NOTCH1, DIO1, FGF21, SLC16A2, ZNF516, GRB2, ADCY3, TSC2, RPS6KB1, ITGB3, CREB3, RHEB, MDM2, MAPKAPK3, NPPB, MAFA, FOXO1, GSK3B, RPS6, SHH, NPR1, PPARG, THRA, SLCO1C1, CTNNB1, MAP4K5, TSHR, UCP1, NHSL1, MAP2K1, BAD, TTF1, MAPK1, SECISBP2L, WNT4, HRAS, FRS2, AKT3, TG, AGRP, KDM3B, RAF1, PLIN1, AQP7, TSC1, MAPK14, MGLL, ITGAV, SLC16A10, ITPR2, DUOXA2, RPTOR, SIRT6, SRC, MLST8, TPO, SLC5A5, FGFR1, TSHB, KDM1A, PFKFB2, PNPLA2, IYD, AKT1S1, DUOX2, PRKACA, KLB, RXRA, MC4R, CASP9, ADCY8, MTOR, PPARGC1A, ADRB3, TTF2, TRH, ACTL6B, PIK3CA, TP53, THRB, SOS1, RPS6KA6, NPY, DIO2, DIO3

Compounds: iodide (CHEBI:16382), T3 (CHEBI:18258), MIT (CHEBI:25400), T4 (CHEBI:18332), DAG (CHEBI:18035), Norepinephrine (CHEBI:33569), TBG bound T4 (CHEBI:75602), NADP+ (CHEBI:18009), TG (CHEBI:17855), cAMP (CHEBI:17489), H⁺ (CHEBI:15378), IP3 (CHEBI:16595), FFA (CHEBI:35366), tRNAsec (CHEBI:29264), Na⁺ (CHEBI:29101), PIP3 (CHEBI:16618), H2O2 (CHEBI:16240), NADPH (CHEBI:16474), cGMP (CHEBI:16356), Albumin bound T4 (CHEBI:18332), TTR bound T4 (CHEBI:18332), Glycerol (CHEBI:17754), oxygen (CHEBI:25805), Hypothalamic AMPK (CHEBI:85053), Ca²⁺ (CHEBI:29108), TBG bound T3 (CHEBI:18258), Albumin bound T3 (CHEBI:18258), TTR bound T3 (CHEBI:18258), DG (CHEBI:18035), MG (CHEBI:17408), T2 (CHEBI:89575), DIT (CHEBI:23796)

Linked pathways: Cell cycle arrest; Cell survival; mTOR; Glucose transport; MAPK signalling; Cell growth, proliferation and protein synthesis; NOTCH signaling; TCA cycle; Wnt signaling; Inflammation; Oxidative phosphorylation; Glucose metabolism
Diagram labels: Legend; Nodes; Translocation; Nucleus; mim-inhibition; Gene product; Data node for a gene or its product; Hypothalamus; Preoptic area; AHN; mim-catalyzation; TRE; Data node for a metabolite; Metabolite; mim-conversion; mim-stimulation; mim-binding; Glial cell; Pathway; Data node for a pathway; Neuron; ARC; mim-cleavage; Sympathetic nervous system; Gs stimulation; phosphorylation; Lipid droplet; Lipolysis; Gq stimulation; FFA; Apical membrane; Spontaneous crosslinking; Basal membrane; Adipose tissue; Proteolytic cleavage; Endocytose; Thyroid follicular cell; Follicular lumen; Blood; Pancreas; Liver
References:
- Fenzl A et al. (2014) Brown adipose tissue and thermogenesis. Horm Mol Biol Clin Investig. PMID 25390014
- Cheng AW et al. (2012) DIO2 modifies inflammatory responses in chondrocytes. Osteoarthritis Cartilage. PMID 22353746
- Schwartz CE et al. . PMID 17574010
- Yao L et al. . PMID 28723567
- Zhang X et al. (2011) Akt, FoxO and regulation of apoptosis. Biochim Biophys Acta. PMID 21440011
- Contreras C et al. (2017) Traveling from the hypothalamus to the adipose tissue: The thermogenic pathway. Redox Biol. PMID 28448947
- Huang H et al. (2017) Iodinated TG in Thyroid Follicular Lumen Regulates TTF-1 and PAX8 Expression via TSH/TSHR Signaling Pathway. J Cell Biochem. PMID 28322461
- Song Y et al. (2007) Roles of hydrogen peroxide in thyroid physiology and disease. J Clin Endocrinol Metab. PMID 17666482
- Davis PJ et al. (2008) Promotion by thyroid hormone of cytoplasm-to-nucleus shuttling of thyroid hormone receptors. Steroids. PMID 18329679
- Inoki K et al. (2002) TSC2 is phosphorylated and inhibited by Akt and suppresses mTOR signalling. Nat Cell Biol. PMID 12172553
- Gałecka E et al. (2016) Polymorphisms of iodothyronine deiodinases (DIO1, DIO3) genes are not associated with recurrent depressive disorder. Pharmacol Rep. PMID 27351946
- Simonides WS et al. (2008) Hypoxia-inducible factor induces local thyroid hormone inactivation during hypoxic-ischemic disease in rats. J Clin Invest. PMID 18259611
- Kooijman S et al. (2015) Neuronal Control of Brown Fat Activity. Trends Endocrinol Metab. PMID 26482876
- Spirli C et al. (2012) Cyclic AMP/PKA-dependent paradoxical activation of Raf/MEK/ERK signaling in polycystin-2 defective mice treatedwith sorafenib. Hepatology. PMID 22653837
- Ahad F et al. . PMID 21448409
- Cheng SY et al. (2010) Molecular aspects of thyroid hormone actions. Endocr Rev. PMID 20051527
- Hondares E et al. (2011) Thermogenic activation induces FGF21 expression and release in brown adipose tissue. J Biol Chem. PMID 21317437
- Feliciello A et al. (2000) Thyroid transcription factor 1 phosphorylation is not required for protein kinase A-dependent transcription of the thyroglobulin promoter. Cell Growth Differ. PMID 11149600
- Lebeck J (2014) Metabolic impact of the glycerol channelsAQP7 and AQP9 in adipose tissue and liver. J Mol Endocrinol. PMID 24463099
- Kouidhi S et al. (2018) Integrating Thyroid Hormone Signaling in Hypothalamic Control of Metabolism: Crosstalk Between Nuclear Receptors. Int J Mol Sci. PMID 29997323
- Frühbeck G et al. (2014) Regulation of adipocyte lipolysis. Nutr Res Rev. PMID 24872083
- Zois NE et al. (2014) Natriuretic peptides in cardiometabolic regulation and disease. Nat Rev Cardiol. PMID 24820868
- Oetting A et al. (2007) New insights into thyroid hormone action. Best Pract Res Clin Endocrinol Metab. PMID 17574003
- Dumitrescu AM et al. (2011) Inherited defects of thyroid hormone metabolism. Ann Endocrinol (Paris). PMID 21511232
- Fernandez-Marcos PJ et al. (2016) NADPH: new oxygen for the ROS theory of aging. Oncotarget. PMID 27449104
- Cvoro A et al. (2015) A thyroid hormone receptor/KLF9 axis in human hepatocytes and pluripotent stem cells. Stem Cells. PMID 25330987
- Bartalena L et al. (1993) Thyroid hormone transport proteins. Clin Lab Med. PMID 8222576
- Bizhanova A et al. (2009) Minireview: The sodium-iodide symporter NIS and pendrin in iodide homeostasis of the thyroid. Endocrinology. PMID 19196800
- Song H et al. (2006) Bifurcation and singularity analysis of a molecular network for the induction of long-term memory. Biophys J. PMID 16428285
- Datta SR et al. (1997) Akt phosphorylation of BAD couples survival signals to the cell-intrinsic death machinery. Cell. PMID 9346240
- Rokita SE et al. (2010) Efficient use and recycling of the micronutrient iodide in mammals. Biochimie. PMID 20167242
- Mao LM et al. (2007) Protein kinase C-regulated cAMP response element-binding protein phosphorylation in cultured rat striatal neurons. Brain Res Bull. PMID 17452290
- Calebiro D et al. (2010) Imaging of persistent cAMP signaling byinternalized G protein-coupled receptors. J Mol Endocrinol. PMID 20378719
- Rivolta CM et al. (2006) Molecular advances in thyroglobulin disorders. Clin Chim Acta. PMID 16870170
- López M et al. (2010) Hypothalamic AMPK and fatty acid metabolism mediate thyroid regulation of energy balance. Nat Med. PMID 20802499
- Minard AY et al. (2016) mTORC1 Is a Major Regulatory Node in the FGF21 Signaling Network in Adipocytes. Cell Rep. PMID 27681418
- Mao LM et al. . PMID 15
- Dentice M et al. (2007) Sonic hedgehog-induced type 3 deiodinase blocks thyroid hormone action enhancing proliferation of normal and malignant keratinocytes. Proc Natl Acad Sci U S A. PMID 17720805
- Mîinea CP et al. (2005) AS160, the Akt substrate regulating GLUT4 translocation, has a functional Rab GTPase-activating protein domain. Biochem J. PMID 15971998
- Aguayo-Mazzucato C et al. (2015) MAFA and T3 Drive Maturation of Both Fetal Human Islets and Insulin-Producing Cells Differentiated From hESC. J Clin Endocrinol Metab. PMID 26207953
- Mariotta L et al. (2012) T-type amino acid transporter TAT1 (Slc16a10) is essential for extracellular aromatic amino acid homeostasis control. J Physiol. PMID 23045339
- Villarroya F et al. (2017) Transcriptional regulation of the uncoupling protein-1 gene. Biochimie. PMID 27693079
- Houddane A et al. (2017) Role of Akt/PKB and PFKFB isoenzymes in the control of glycolysis, cell proliferation and protein synthesis in mitogen-stimulated thymocytes. Cell Signal. PMID 28235572
- Robidoux J et al. (2005) Selective activation of mitogen-activated protein (MAP) kinase kinase 3 and p38alpha MAP kinase is essential for cyclic AMP-dependent UCP1 expression in adipocytes. Mol Cell Biol. PMID 15964803
- Chen J et al. (2019) A functional CRISPR/Cas9 screen identifies kinases that modulate FGFR inhibitor response in gastric cancer. Oncogenesis. PMID 31076567
- Miller LD et al. (2001) Silencing of Wnt signaling and activation of multiple metabolic pathways in response to thyroid hormone-stimulated cell proliferation. Mol Cell Biol. PMID 11533250
- Massart C et al. (2011) Cell biology of H2O2 generation in the thyroid: investigation of the control of dual oxidases (DUOX) activity in intact ex vivo thyroid tissue and cell lines. Mol Cell Endocrinol. PMID 21683758
- Schakman O et al. (2008) Role of Akt/GSK-3beta/beta-catenin transduction pathway in the muscle anti-atrophy action of insulin-like growth factor-I in glucocorticoid-treated rats. Endocrinology. PMID 18467435